Organism: Anthoceros agrestis
Source: MapMan bin assignment (PLAZA 5.0)

Genes assigned to this bin (1):
- AagrBONN_evm.TU.Sc2ySwM_117.3587

MapMan bin: Amino acid metabolism > biosynthesis > aspartate family > asparagine > L-asparaginase
Identifier: 4.1.2.1.2
Parent bin: Amino acid metabolism > biosynthesis > aspartate family > asparagine
